# Apoptosis - multiple species - Leguminivora glycinivorella (soybean pod borer)
KEGG pathway lgly04215
Organism: Leguminivora glycinivorella (soybean pod borer) (Eukaryotes > Animals > Insects > Lepidoptera)
The steps and any description are KEGG's general ones. This genome's genes are matched to them by orthology.
Class: Cellular Processes > Cell growth and death

Interactions and regulation (reference wiring, genes placed by orthology)
  Fadd activates 125228188 [CASP8]/125228191 [CASP8].
  125228188 [CASP8]/125228191 [CASP8] activates Caspase1/125226398 [CASP7]/125226707 [CASP7].
  HtrA2 inhibits Diap2/Det.
  Diap2/Det inhibits Caspase1/125226398 [CASP7]/125226707 [CASP7].
  Septin4 inhibits Diap2/Det.
  125231428 [CYC] group (125231428 [CYC], 125237358 [CYC], 125237463 [CYC], 125237600 [CYC]) activates Apaf-1.
  wgn indirectly activates bsk.
  bsk indirectly activates Apaf-1.
  Apaf-1 activates Dronc/125225506 [DRONC]/125228238 [DRONC].
  Dronc/125225506 [DRONC]/125228238 [DRONC] activates Caspase1/125226398 [CASP7]/125226707 [CASP7].
  125226868 [BUFFY] indirectly inhibits Apaf-1.
  Iap inhibits Caspase1/125226398 [CASP7]/125226707 [CASP7].
  Iap inhibits Dronc/125225506 [DRONC]/125228238 [DRONC] by ubiquitination.

Genes
  Fadd (125226033): fas-associated death domain protein isoform X1 [K02373]
  125228188: caspase-8-like [K04398; EC 3.4.22.61]
  125228191: caspase-8-like [K04398; EC 3.4.22.61]
  125226398: caspase-like [K04397; EC 3.4.22.60]
  125226707: caspase-like [K04397; EC 3.4.22.60]
  Caspase1 (125228205): caspase-1 [K04397; EC 3.4.22.60]
  125231428: cytochrome c [K08738]
  125237358: cytochrome c-like [K08738]
  125237463: cytochrome c-like [K08738]
  125237600: cytochrome c-like [K08738]
  Apaf-1 (125229389): uncharacterized protein LOC125229389 isoform X1 [K02084]
  HtrA2 (125238300): serine protease HTRA2, mitochondrial-like [K08669; EC 3.4.21.108]
  Septin4 (125230681): septin-2 isoform X1 [K16943]
  Diap2 (125229290): death-associated inhibitor of apoptosis 2-like isoform X1 [K16060]
  Det (125233425): baculoviral IAP repeat-containing protein 5 [K08731]
  wgn (125228535): tumor necrosis factor receptor superfamily member wengen isoform X1 [K16679]
  bsk (125230949): stress-activated protein kinase JNK isoform X1 [K04440; EC 2.7.11.24]
  125225506: caspase-7-like [K20009; EC 3.4.22.-]
  Dronc (125228120): caspase Dronc-like isoform X1 [K20009; EC 3.4.22.-]
  125228238: caspase-7-like [K20009; EC 3.4.22.-]
  125226868: uncharacterized protein LOC125226868 [K20017]
  Iap (125229292): putative inhibitor of apoptosis isoform X1 [K16061]
  Atg6 (125237029): beclin-1-like protein [K08334]
  Bruce (125232708): LOW QUALITY PROTEIN: baculoviral IAP repeat-containing protein 6 [K10586; EC 2.3.2.23]
